Tetrahydrofolate interconversion in Planktotalea frisia

Class: One-carbon metabolism. Proteins placed by automatic annotation (unreviewed entries).

Member: glycine hydroxymethyltransferase (EC 2.1.2.1); D-alanine 2-hydroxymethyltransferase (EC 2.1.2.7). Genes: glyA1 (PFRI_40680, A0A1L9NRA2)
  (6R)-5,10-methylene-5,6,7,8-tetrahydrofolate + glycine + H2O = (6S)-5,6,7,8-tetrahydrofolate + L-serine [RHEA:15481]
  (6R)-5,10-methylene-5,6,7,8-tetrahydrofolate + D-alanine + H2O = 2-methylserine + (6S)-5,6,7,8-tetrahydrofolate [RHEA:10064]
Member: methylenetetrahydrofolate reductase (NADH) (EC 1.5.1.54); methylenetetrahydrofolate reductase [NAD(P)H] (EC 1.5.1.20). Genes: metF (PFRI_20920, A0A1L9NWS1)
  (6S)-5-methyl-5,6,7,8-tetrahydrofolate + NAD(+) = (6R)-5,10-methylene-5,6,7,8-tetrahydrofolate + NADH + H(+) [RHEA:19821]
Member: formate--tetrahydrofolate ligase (EC 6.3.4.3). Genes: fhs (PFRI_31470, A0A1L9NTY4)
  (6S)-5,6,7,8-tetrahydrofolate + formate + ATP = (6R)-10-formyltetrahydrofolate + ADP + phosphate [RHEA:20221]
Member: methylenetetrahydrofolate dehydrogenase (NADP(+)) (EC 1.5.1.5); methenyltetrahydrofolate cyclohydrolase (EC 3.5.4.9). Genes: folD_2 (PFRI_31460, A0A1L9NTV9)
  (6R)-5,10-methylene-5,6,7,8-tetrahydrofolate + NADP(+) = (6R)-5,10-methenyltetrahydrofolate + NADPH [RHEA:22812]
  (6R)-5,10-methenyltetrahydrofolate + H2O = (6R)-10-formyltetrahydrofolate + H(+) [RHEA:23700]
Member: methenyltetrahydrofolate cyclohydrolase (EC 3.5.4.9); methylenetetrahydrofolate dehydrogenase (NADP(+)) (EC 1.5.1.5). Genes: folD_1 (PFRI_14300, A0A1L9NYF8)
  (6R)-5,10-methenyltetrahydrofolate + H2O = (6R)-10-formyltetrahydrofolate + H(+) [RHEA:23700]
  (6R)-5,10-methylene-5,6,7,8-tetrahydrofolate + NADP(+) = (6R)-5,10-methenyltetrahydrofolate + NADPH [RHEA:22812]
